3-dehydroquinate biosynthesis I

Organism: Ruegeria pomeroyi DSS-3
Source: RPOM246200Cyc 24.0 (computationally predicted pathway/genome database)

Identifier: PWY-6164
Pathway class: 3-Dehydroquinate Biosynthesis
Part of: chorismate biosynthesis I
Linked pathways: 3-dehydroquinate -> chorismate biosynthesis from 3-dehydroquinate; D-erythrose 4-phosphate -> pentose phosphate pathway (non-oxidative branch)
Evidence: computational

Steps:
1. phosphoenolpyruvate + D-erythrose 4-phosphate + H2O => 3-deoxy-D-arabino-heptulosonate 7-phosphate + phosphate (EC 2.5.1.54; DAHPSYN-RXN)
   enzyme: 3-deoxy-7-phosphoheptulonate synthase, encoded by SPO_RS09860; evidence: computational, PMID 15189570
2. 3-deoxy-D-arabino-heptulosonate 7-phosphate => 3-dehydroquinate + phosphate (EC 4.2.3.4; 3-DEHYDROQUINATE-SYNTHASE-RXN)
   enzyme: 3-dehydroquinate synthase, encoded by SPO_RS08315

Genes (2): SPO_RS09860, SPO_RS08315
